Organism: Teichococcus rhizosphaerae. Proteins placed by automatic annotation (unreviewed entries).

Sub-pathway: sn-glycerol 3-phosphate from glycerol
Step 1 of 1: glycerol kinase (EC 2.7.1.30). Genes: glpK (CR162_09145, A0A2C7AE15)
  glycerol + ATP = sn-glycerol 3-phosphate + ADP + H(+) [RHEA:21644]

Pathway: glycerol degradation via glycerol kinase pathway (polyol metabolism) in Teichococcus rhizosphaerae.
